AGORA2 Helicobacter fennelliae MRY12 0050: Fatty acid synthesis
Organism: Helicobacter fennelliae MRY12 0050
92 reactions and 4 genes.
Reactions are grouped by the subsystem they have in other AGORA2 strains.

reaction | equation | compartment | EC | gene rule | PMID
3OAS10M11: 10-methyl-undecanoyl-ACPmalonyl-[acyl-carrier-protein] C-acyltransferase (decarboxylating) | 10-methyl-undecanoyl-ACP + proton + Malonyl-[acyl-carrier protein] => 12-methyl-3-oxo-tridecanoyl-ACP + acyl carrier protein + Carbon dioxide | cytoplasm | 2.3.1.41 | HFN_RS02440 and HFN_RS05340 | -
3OAR12M13: 12-methyl-3-oxo-tridecanoyl-ACPNADP+ oxidoreductase | 12-methyl-3-oxo-tridecanoyl-ACP + proton + Nicotinamide adenine dinucleotide phosphate - reduced <=> 12-methyl-3-hydroxy-tridecanoyl-ACP + Nicotinamide adenine dinucleotide phosphate | cytoplasm | 1.1.1.100 | HFN_RS04285 or HFN_RS02450 | -
3OAS12M13: 12-methyl-tridecanoyl-ACPmalonyl-[acyl-carrier-protein] C-acyltransferase (decarboxylating) | 12-methyl-tridecanoyl-ACP + proton + Malonyl-[acyl-carrier protein] => 14-methyl-3-oxo-pentadecanoyl-ACP + acyl carrier protein + Carbon dioxide | cytoplasm | 2.3.1.41 | HFN_RS05340 and HFN_RS02440 | -
3OAR14M15: 14-methyl-3-oxo-pentadecanoyl-ACPNADP+ oxidoreductase | 14-methyl-3-oxo-pentadecanoyl-ACP + proton + Nicotinamide adenine dinucleotide phosphate - reduced <=> 14-methyl-3-hydroxy-pentadecanoyl-ACP + Nicotinamide adenine dinucleotide phosphate | cytoplasm | 1.1.1.100 | HFN_RS04285 or HFN_RS02450 | -
3OAS2M3: 2-methylpropionyl-ACPmalonyl-[acyl-carrier-protein] C-acyltransferase (decarboxylating) | 2-methylpropionyl-ACP,isobutyryl-ACP + proton + Malonyl-[acyl-carrier protein] => 4-methyl-3-oxo-pentanoyl-ACP + acyl carrier protein + Carbon dioxide | cytoplasm | 2.3.1.41 | HFN_RS02440 and HFN_RS05340 | -
3OAR4M5: 4-methyl-3-oxo-pentanoyl-ACPNADP+ oxidoreductase | 4-methyl-3-oxo-pentanoyl-ACP + proton + Nicotinamide adenine dinucleotide phosphate - reduced <=> 4-methyl-3-hydroxy-pentanoyl-ACP + Nicotinamide adenine dinucleotide phosphate | cytoplasm | 1.1.1.100 | HFN_RS02450 or HFN_RS04285 | -
3OAS3M4: 3-methylbutanoyl-ACPmalonyl-[acyl-carrier-protein] C-acyltransferase (decarboxylating) | 3-methylbutanoyl-ACP,isovaleryl-ACP + proton + Malonyl-[acyl-carrier protein] => 5-methyl-3-oxo-hexanoyl-ACP + acyl carrier protein + Carbon dioxide | cytoplasm | 2.3.1.41 | HFN_RS02440 and HFN_RS05340 | -
3OAR5M6: 5-methyl-3-oxo-hexanoyl-ACPNADP+ oxidoreductase | 5-methyl-3-oxo-hexanoyl-ACP + proton + Nicotinamide adenine dinucleotide phosphate - reduced <=> 5-methyl-3-hydroxy-hexanoyl-ACP + Nicotinamide adenine dinucleotide phosphate | cytoplasm | 1.1.1.100 | HFN_RS04285 or HFN_RS02450 | -
3HAD5M6: 5-methyl-3-hydroxy-hexanoyl-ACP hydro-lyase | 5-methyl-3-hydroxy-hexanoyl-ACP => 5-methyl-trans-hex-2-enoyl-ACP + Water | cytoplasm | 4.2.1.59 | - | -
EAR5M6: 5mthex2eACP[c][e]:nad[c]P+ oxidoreductase (A-specific) | 5-methyl-trans-hex-2-enoyl-ACP + proton + Nicotinamide adenine dinucleotide phosphate - reduced => 5-methyl-hexanoyl-ACP + Nicotinamide adenine dinucleotide phosphate | cytoplasm | 1.3.1.10 | - | -
3OAS5M6: 5-methyl-hexanoyl-ACPmalonyl-[acyl-carrier-protein] C-acyltransferase (decarboxylating) | 5-methyl-hexanoyl-ACP + proton + Malonyl-[acyl-carrier protein] => 7-methyl-3-oxo-octanoyl-ACP + acyl carrier protein + Carbon dioxide | cytoplasm | 2.3.1.41 | HFN_RS02440 and HFN_RS05340 | -
3OAR7M8: 7-methyl-3-oxo-octanoyl-ACPNADP+ oxidoreductase | 7-methyl-3-oxo-octanoyl-ACP + proton + Nicotinamide adenine dinucleotide phosphate - reduced <=> 7-methyl-3-hydroxy-octanoyl-ACP + Nicotinamide adenine dinucleotide phosphate | cytoplasm | 1.1.1.100 | HFN_RS04285 or HFN_RS02450 | -
3HAD7M8: 7-methyl-3-hydroxy-octanoyl-ACP hydro-lyase | 7-methyl-3-hydroxy-octanoyl-ACP => 7-methyl-trans-oct-2-enoyl-ACP + Water | cytoplasm | 4.2.1.59 | - | -
EAR7M8: 7mtoct2eACP[c][e]:nad[c]P+ oxidoreductase (A-specific) | 7-methyl-trans-oct-2-enoyl-ACP + proton + Nicotinamide adenine dinucleotide phosphate - reduced => 7-methyl-octanoyl-ACP + Nicotinamide adenine dinucleotide phosphate | cytoplasm | 1.3.1.10 | - | -
3OAS7M8: 7-methyl-octanoyl-ACPmalonyl-[acyl-carrier-protein] C-acyltransferase (decarboxylating) | 7-methyl-octanoyl-ACP + proton + Malonyl-[acyl-carrier protein] => 9-methyl-3-oxo-decanoyl-ACP + acyl carrier protein + Carbon dioxide | cytoplasm | 2.3.1.41 | HFN_RS02440 and HFN_RS05340 | -
3OAR9M10: 9-methyl-3-oxo-decanoyl-ACPNADP+ oxidoreductase | 9-methyl-3-oxo-decanoyl-ACP + proton + Nicotinamide adenine dinucleotide phosphate - reduced <=> 9-methyl-3-hydroxy-decanoyl-ACP + Nicotinamide adenine dinucleotide phosphate | cytoplasm | 1.1.1.100 | HFN_RS04285 or HFN_RS02450 | -
3HAD9M10: 9-methyl-3-hydroxy-decanoyl-ACP hydro-lyase | 9-methyl-3-hydroxy-decanoyl-ACP => 9-methyl-trans-dec-2-enoyl-ACP + Water | cytoplasm | 4.2.1.59 | - | -
EAR9M10x: 9-methyl-trans-dec-2-enoyl-ACPNAD+ oxidoreductase (A-specific) | 9-methyl-trans-dec-2-enoyl-ACP + proton + Nicotinamide adenine dinucleotide - reduced => 9-methyl-decanoyl-ACP + Nicotinamide adenine dinucleotide | cytoplasm | 1.3.1.9 | - | -
3OAS9M10: 9-methyl-decanoyl-ACPmalonyl-[acyl-carrier-protein] C-acyltransferase (decarboxylating) | 9-methyl-decanoyl-ACP + proton + Malonyl-[acyl-carrier protein] => 11-methyl-3-oxo-dodecanoyl-ACP + acyl carrier protein + Carbon dioxide | cytoplasm | 2.3.1.41 | HFN_RS05340 and HFN_RS02440 | -
3OAR11M12: 11-methyl-3-oxo-dodecanoyl-ACPNADP+ oxidoreductase | 11-methyl-3-oxo-dodecanoyl-ACP + proton + Nicotinamide adenine dinucleotide phosphate - reduced <=> 11-methyl-3-hydroxy-dodecanoyl-ACP + Nicotinamide adenine dinucleotide phosphate | cytoplasm | 1.1.1.100 | HFN_RS04285 or HFN_RS02450 | -
3HAD11M12: 11-methyl-3-hydroxy-dodecanoyl-ACP hydro-lyase | 11-methyl-3-hydroxy-dodecanoyl-ACP => 11-methyl-trans-dodec-2-enoyl-ACP + Water | cytoplasm | 4.2.1.59 | - | -
EAR11M12x: 11-methyl-trans-dodec-2-enoyl-ACPNAD+ oxidoreductase (A-specific) | 11-methyl-trans-dodec-2-enoyl-ACP + proton + Nicotinamide adenine dinucleotide - reduced => 11-methyl-dodecanoyl-ACP + Nicotinamide adenine dinucleotide | cytoplasm | 1.3.1.9 | - | -
3OAS11M12: 11-methyl-dodecanoyl-ACPmalonyl-[acyl-carrier-protein] C-acyltransferase (decarboxylating) | 11-methyl-dodecanoyl-ACP + proton + Malonyl-[acyl-carrier protein] => 13-methyl-3-oxo-tetra-decanoyl-ACP + acyl carrier protein + Carbon dioxide | cytoplasm | 2.3.1.41 | HFN_RS05340 and HFN_RS02440 | -
3OAR13M14: 13-methyl-3-oxo-tetra-decanoyl-ACPNADP+ oxidoreductase | 13-methyl-3-oxo-tetra-decanoyl-ACP + proton + Nicotinamide adenine dinucleotide phosphate - reduced <=> 13-methyl-3-hydroxy-tetra-decanoyl-ACP + Nicotinamide adenine dinucleotide phosphate | cytoplasm | 1.1.1.100 | HFN_RS02450 or HFN_RS04285 | -
3HAD13M14: 13-methyl-3-hydroxy-tetra-decanoyl-ACP hydro-lyase | 13-methyl-3-hydroxy-tetra-decanoyl-ACP => 13-methyl-trans-tetra-dec-2-enoyl-ACP + Water | cytoplasm | 4.2.1.59 | - | -
EAR13M14x: 13-methyl-trans-tetra-dec-2-enoyl-ACPNAD+ oxidoreductase (A-specific) | 13-methyl-trans-tetra-dec-2-enoyl-ACP + proton + Nicotinamide adenine dinucleotide - reduced => 13-methyl-tetra-decanoyl-ACP + Nicotinamide adenine dinucleotide | cytoplasm | 1.3.1.9 | - | -
3OAS13M14: 13-methyl-tetra-decanoyl-ACPmalonyl-[acyl-carrier-protein] C-acyltransferase (decarboxylating) | 13-methyl-tetra-decanoyl-ACP + proton + Malonyl-[acyl-carrier protein] => 15-methyl-3-oxo-hexa-decanoyl-ACP + acyl carrier protein + Carbon dioxide | cytoplasm | 2.3.1.41 | HFN_RS05340 and HFN_RS02440 | -
3OAR15M16: 15-methyl-3-oxo-hexa-decanoyl-ACPNADP+ oxidoreductase | 15-methyl-3-oxo-hexa-decanoyl-ACP + proton + Nicotinamide adenine dinucleotide phosphate - reduced <=> 15-methyl-3-hydroxy-hexa-decanoyl-ACP + Nicotinamide adenine dinucleotide phosphate | cytoplasm | 1.1.1.100 | HFN_RS02450 or HFN_RS04285 | -
3HAD15M16: 15-methyl-3-hydroxy-hexa-decanoyl-ACP hydro-lyase | 15-methyl-3-hydroxy-hexa-decanoyl-ACP => 15-methyl-trans-hexa-dec-2-enoyl-ACP + Water | cytoplasm | 4.2.1.59 | - | -
EAR15M16: 15mtpalm2eACP[c][e]:nad[c]P+ oxidoreductase (A-specific) | 15-methyl-trans-hexa-dec-2-enoyl-ACP + proton + Nicotinamide adenine dinucleotide phosphate - reduced => 15-methyl-hexa-decanoyl-ACP + Nicotinamide adenine dinucleotide phosphate | cytoplasm | 1.3.1.10 | - | -
3OAS4M3O6: 4-methyl-3-oxo-hexanoyl-ACPmalonyl-[acyl-carrier-protein] C-acyltransferase (decarboxylating) | 2-methylbutanoyl-ACP,2-methylbutyryl-ACP + proton + Malonyl-[acyl-carrier protein] => 4-methyl-3-oxo-hexanoyl-ACP + acyl carrier protein + Carbon dioxide | cytoplasm | 2.3.1.41 | HFN_RS02440 and HFN_RS05340 | -
3OAR4M6: 4-methyl-3-oxo-hexanoyl-ACPNADP+ oxidoreductase | 4-methyl-3-oxo-hexanoyl-ACP + proton + Nicotinamide adenine dinucleotide phosphate - reduced <=> 4-methyl-3-hydroxy-hexanoyl-ACP + Nicotinamide adenine dinucleotide phosphate | cytoplasm | 1.1.1.100 | HFN_RS04285 or HFN_RS02450 | -
3HAD4M6: 4-methyl-3-hydroxy-hexanoyl-ACP hydro-lyase | 4-methyl-3-hydroxy-hexanoyl-ACP => 4-methyl-trans-hex-2-enoyl-ACP + Water | cytoplasm | 4.2.1.59 | - | -
EAR4M6: 4mthex2eACP[c][e]:nad[c]P+ oxidoreductase (A-specific) | 4-methyl-trans-hex-2-enoyl-ACP + proton + Nicotinamide adenine dinucleotide phosphate - reduced => 4-methyl-hexanoyl-ACP + Nicotinamide adenine dinucleotide phosphate | cytoplasm | 1.3.1.10 | - | -
3OAS4M6: 4-methyl-hexanoyl-ACPmalonyl-[acyl-carrier-protein] C-acyltransferase (decarboxylating) | 4-methyl-hexanoyl-ACP + proton + Malonyl-[acyl-carrier protein] => 6-methyl-3-oxo-octanoyl-ACP + acyl carrier protein + Carbon dioxide | cytoplasm | 2.3.1.41 | HFN_RS05340 and HFN_RS02440 | -
3OAR6M8: 6-methyl-3-oxo-octanoyl-ACPNADP+ oxidoreductase | 6-methyl-3-oxo-octanoyl-ACP + proton + Nicotinamide adenine dinucleotide phosphate - reduced <=> 6-methyl-3-hydroxy-octanoyl-ACP + Nicotinamide adenine dinucleotide phosphate | cytoplasm | 1.1.1.100 | HFN_RS04285 or HFN_RS02450 | -
3HAD6M8: 6-methyl-3-hydroxy-octanoyl-ACP hydro-lyase | 6-methyl-3-hydroxy-octanoyl-ACP => 6-methyl-trans-oct-2-enoyl-ACP + Water | cytoplasm | 4.2.1.59 | - | -
EAR6M8x: 6-methyl-trans-oct-2-enoyl-ACPNAD+ oxidoreductase (A-specific) | 6-methyl-trans-oct-2-enoyl-ACP + proton + Nicotinamide adenine dinucleotide - reduced => 6-methyl-octanoyl-ACP + Nicotinamide adenine dinucleotide | cytoplasm | 1.3.1.9 | - | -
3OAS6M8: 6-methyl-octanoyl-ACPmalonyl-[acyl-carrier-protein] C-acyltransferase (decarboxylating) | 6-methyl-octanoyl-ACP + proton + Malonyl-[acyl-carrier protein] => 8-methyl-3-oxo-decanoyl-ACP + acyl carrier protein + Carbon dioxide | cytoplasm | 2.3.1.41 | HFN_RS02440 and HFN_RS05340 | -
3OAR8M10: 8-methyl-3-oxo-decanoyl-ACPNADP+ oxidoreductase | 8-methyl-3-oxo-decanoyl-ACP + proton + Nicotinamide adenine dinucleotide phosphate - reduced <=> 8-methyl-3-hydroxy-decanoyl-ACP + Nicotinamide adenine dinucleotide phosphate | cytoplasm | 1.1.1.100 | HFN_RS04285 or HFN_RS02450 | -
3HAD8M10: 8-methyl-3-hydroxy-decanoyl-ACP hydro-lyase | 8-methyl-3-hydroxy-decanoyl-ACP => 8-methyl-trans-dec-2-enoyl-ACP + Water | cytoplasm | 4.2.1.59 | - | -
EAR8M10x: 8-methyl-trans-dec-2-enoyl-ACPNAD+ oxidoreductase (A-specific) | 8-methyl-trans-dec-2-enoyl-ACP + proton + Nicotinamide adenine dinucleotide - reduced => 8-methyl-decanoyl-ACP + Nicotinamide adenine dinucleotide | cytoplasm | 1.3.1.9 | - | -
3OAS8M10: 8-methyl-decanoyl-ACPmalonyl-[acyl-carrier-protein] C-acyltransferase (decarboxylating) | 8-methyl-decanoyl-ACP + proton + Malonyl-[acyl-carrier protein] => 10-methyl-3-oxo-dodecanoyl-ACP + acyl carrier protein + Carbon dioxide | cytoplasm | 2.3.1.41 | HFN_RS02440 and HFN_RS05340 | -
3OAR10M12: 10-methyl-3-oxo-dodecanoyl-ACPNADP+ oxidoreductase | 10-methyl-3-oxo-dodecanoyl-ACP + proton + Nicotinamide adenine dinucleotide phosphate - reduced <=> 10-methyl-3-hydroxy-dodecanoyl-ACP + Nicotinamide adenine dinucleotide phosphate | cytoplasm | 1.1.1.100 | HFN_RS04285 or HFN_RS02450 | -
3HAD10M12: 10-methyl-3-hydroxy-dodecanoyl-ACP hydro-lyase | 10-methyl-3-hydroxy-dodecanoyl-ACP => 10-methyl-trans-dodec-2-enoyl-ACP + Water | cytoplasm | 4.2.1.59 | - | -
EAR10M12: 10mtddec2eACP[c][e]:nad[c]P+ oxidoreductase (A-specific) | 10-methyl-trans-dodec-2-enoyl-ACP + proton + Nicotinamide adenine dinucleotide phosphate - reduced => 10-methyl-dodecanoyl-ACP + Nicotinamide adenine dinucleotide phosphate | cytoplasm | 1.3.1.10 | - | -
3OAS10M12: 10-methyl-dodecanoyl-ACPmalonyl-[acyl-carrier-protein] C-acyltransferase (decarboxylating) | 10-methyl-dodecanoyl-ACP + proton + Malonyl-[acyl-carrier protein] => 12-methyl-3-oxo-tetra-decanoyl-ACP + acyl carrier protein + Carbon dioxide | cytoplasm | 2.3.1.41 | HFN_RS05340 and HFN_RS02440 | -
3OAR12M14: 12-methyl-3-oxo-tetra-decanoyl-ACPNADP+ oxidoreductase | 12-methyl-3-oxo-tetra-decanoyl-ACP + proton + Nicotinamide adenine dinucleotide phosphate - reduced <=> 12-methyl-3-hydroxy-tetra-decanoyl-ACP + Nicotinamide adenine dinucleotide phosphate | cytoplasm | 1.1.1.100 | HFN_RS04285 or HFN_RS02450 | -
3HAD12M14: 12-methyl-3-hydroxy-tetra-decanoyl-ACP hydro-lyase | 12-methyl-3-hydroxy-tetra-decanoyl-ACP => 12-methyl-trans-tetra-dec-2-enoyl-ACP + Water | cytoplasm | 4.2.1.59 | - | -
EAR12M14x: 12-methyl-trans-tetra-dec-2-enoyl-ACPNAD+ oxidoreductase (A-specific) | 12-methyl-trans-tetra-dec-2-enoyl-ACP + proton + Nicotinamide adenine dinucleotide - reduced => 12-methyl-tetra-decanoyl-ACP + Nicotinamide adenine dinucleotide | cytoplasm | 1.3.1.9 | - | -
3OAS12M14: 12-methyl-tetra-decanoyl-ACPmalonyl-[acyl-carrier-protein] C-acyltransferase (decarboxylating) | 12-methyl-tetra-decanoyl-ACP + proton + Malonyl-[acyl-carrier protein] => 14-methyl-3-oxo-hexa-decanoyl-ACP + acyl carrier protein + Carbon dioxide | cytoplasm | 2.3.1.41 | HFN_RS05340 and HFN_RS02440 | -
3OAR14M16: 14-methyl-3-oxo-hexa-decanoyl-ACPNADP+ oxidoreductase | 14-methyl-3-oxo-hexa-decanoyl-ACP + proton + Nicotinamide adenine dinucleotide phosphate - reduced <=> 14-methyl-3-hydroxy-hexa-decanoyl-ACP + Nicotinamide adenine dinucleotide phosphate | cytoplasm | 1.1.1.100 | HFN_RS04285 or HFN_RS02450 | -
3HAD14M16: 14-methyl-3-hydroxy-hexa-decanoyl-ACP hydro-lyase | 14-methyl-3-hydroxy-hexa-decanoyl-ACP => 14-methyl-trans-hexa-dec-2-enoyl-ACP + Water | cytoplasm | 4.2.1.59 | - | -
EAR14M16: 14mtpalm2eACP[c][e]:nad[c]P+ oxidoreductase (A-specific) | 14-methyl-trans-hexa-dec-2-enoyl-ACP + proton + Nicotinamide adenine dinucleotide phosphate - reduced => 14-methyl-hexa-decanoyl-ACP + Nicotinamide adenine dinucleotide phosphate | cytoplasm | 1.3.1.10 | - | -
3OAS4M5: 4-methyl-pentanoyl-ACPmalonyl-[acyl-carrier-protein] C-acyltransferase (decarboxylating) | 4-methyl-pentanoyl-ACP + proton + Malonyl-[acyl-carrier protein] => 6-methyl-3-oxo-heptanoyl-ACP + acyl carrier protein + Carbon dioxide | cytoplasm | 2.3.1.41 | HFN_RS02440 and HFN_RS05340 | -
3OAR6M7: 6-methyl-3-oxo-heptanoyl-ACPNADP+ oxidoreductase | 6-methyl-3-oxo-heptanoyl-ACP + proton + Nicotinamide adenine dinucleotide phosphate - reduced <=> 6-methyl-3-hydroxy-heptanoyl-ACP + Nicotinamide adenine dinucleotide phosphate | cytoplasm | 1.1.1.100 | HFN_RS04285 or HFN_RS02450 | -
3OAS6M7: 6-methyl-heptanoyl-ACPmalonyl-[acyl-carrier-protein] C-acyltransferase (decarboxylating) | 6-methyl-heptanoyl-ACP + proton + Malonyl-[acyl-carrier protein] => 8-methyl-3-oxo-nonanoyl-ACP + acyl carrier protein + Carbon dioxide | cytoplasm | 2.3.1.41 | HFN_RS05340 and HFN_RS02440 | -
3OAR8M9: 8-methyl-3-oxo-nonanoyl-ACPNADP+ oxidoreductase | 8-methyl-3-oxo-nonanoyl-ACP + proton + Nicotinamide adenine dinucleotide phosphate - reduced <=> 8-methyl-3-hydroxy-nonanoyl-ACP + Nicotinamide adenine dinucleotide phosphate | cytoplasm | 1.1.1.100 | HFN_RS04285 or HFN_RS02450 | -
3OAS8M9: 8-methyl-nonanoyl-ACPmalonyl-[acyl-carrier-protein] C-acyltransferase (decarboxylating) | 8-methyl-nonanoyl-ACP + proton + Malonyl-[acyl-carrier protein] => 10-methyl-3-oxo-undecanoyl-ACP + acyl carrier protein + Carbon dioxide | cytoplasm | 2.3.1.41 | HFN_RS05340 and HFN_RS02440 | -
3OAR10M11: 10-methyl-3-oxo-undecanoyl-ACPNADP+ oxidoreductase | 10-methyl-3-oxo-undecanoyl-ACP + proton + Nicotinamide adenine dinucleotide phosphate - reduced <=> 10-methyl-3-hydroxy-undecanoyl-ACP + Nicotinamide adenine dinucleotide phosphate | cytoplasm | 1.1.1.100 | HFN_RS04285 or HFN_RS02450 | -
KAS14: beta-ketoacyl-ACP synthase | Acetyl-ACP + proton + Malonyl-[acyl-carrier protein] => acyl carrier protein + Acetoacetyl-ACP + Carbon dioxide | cytoplasm | 2.3.1.41 | HFN_RS02440 and HFN_RS05340 | -
3OAR40: 3-oxoacyl-[acyl-carrier-protein] reductase (n-C4:0) | Acetoacetyl-ACP + proton + Nicotinamide adenine dinucleotide phosphate - reduced <=> (3R)-3-Hydroxyacyl-[acyl-carrier protein] + Nicotinamide adenine dinucleotide phosphate | cytoplasm | 1.1.1.100 | HFN_RS02450 or HFN_RS04285 | -
3HAD40: 3-hydroxyacyl-[acyl-carrier-protein] dehydratase (n-C4:0) | (3R)-3-Hydroxyacyl-[acyl-carrier protein] => But-2-enoyl-[acyl-carrier protein] + Water | cytoplasm | 4.2.1.59 | - | -
EAR40x: enoyl-[acyl-carrier-protein] reductase (NADH) (n-C4:0) | But-2-enoyl-[acyl-carrier protein] + proton + Nicotinamide adenine dinucleotide - reduced => Butyryl-ACP (n-C4:0ACP) + Nicotinamide adenine dinucleotide | cytoplasm | 1.3.1.9 | - | -
3OAS60: 3-oxoacyl-[acyl-carrier-protein] synthase (n-C6:0) | Butyryl-ACP (n-C4:0ACP) + proton + Malonyl-[acyl-carrier protein] => 3-Oxohexanoyl-[acyl-carrier protein] + acyl carrier protein + Carbon dioxide | cytoplasm | 2.3.1.41 | HFN_RS02440 and HFN_RS05340 | -
3OAR60: 3-oxoacyl-[acyl-carrier-protein] reductase (n-C6:0) | 3-Oxohexanoyl-[acyl-carrier protein] + proton + Nicotinamide adenine dinucleotide phosphate - reduced <=> (R)-3-Hydroxyhexanoyl-[acyl-carrier protein] + Nicotinamide adenine dinucleotide phosphate | cytoplasm | 1.1.1.100 | HFN_RS02450 or HFN_RS04285 | -
3HAD60: 3-hydroxyacyl-[acyl-carrier-protein] dehydratase (n-C6:0) | (R)-3-Hydroxyhexanoyl-[acyl-carrier protein] => Water + trans-Hex-2-enoyl-[acyl-carrier protein] | cytoplasm | 4.2.1.59 | - | -
EAR60x: enoyl-[acyl-carrier-protein] reductase (NADH) (n-C6:0) | proton + Nicotinamide adenine dinucleotide - reduced + trans-Hex-2-enoyl-[acyl-carrier protein] => Hexanoyl-ACP (n-C6:0ACP) + Nicotinamide adenine dinucleotide | cytoplasm | 1.3.1.9 | - | -
3OAS80: 3-oxoacyl-[acyl-carrier-protein] synthase (n-C8:0) | proton + Hexanoyl-ACP (n-C6:0ACP) + Malonyl-[acyl-carrier protein] => 3-Oxooctanoyl-[acyl-carrier protein] + acyl carrier protein + Carbon dioxide | cytoplasm | 2.3.1.41 | HFN_RS02440 and HFN_RS05340 | -
3OAR80: 3-oxoacyl-[acyl-carrier-protein] reductase (n-C8:0) | 3-Oxooctanoyl-[acyl-carrier protein] + proton + Nicotinamide adenine dinucleotide phosphate - reduced <=> (R)-3-Hydroxyoctanoyl-[acyl-carrier protein] + Nicotinamide adenine dinucleotide phosphate | cytoplasm | 1.1.1.100 | HFN_RS04285 or HFN_RS02450 | -
3HAD80: 3-hydroxyacyl-[acyl-carrier-protein] dehydratase (n-C8:0) | (R)-3-Hydroxyoctanoyl-[acyl-carrier protein] => Water + trans-Oct-2-enoyl-[acyl-carrier protein] | cytoplasm | 4.2.1.59 | - | -
EAR80x: enoyl-[acyl-carrier-protein] reductase (NADH) (n-C8:0) | proton + Nicotinamide adenine dinucleotide - reduced + trans-Oct-2-enoyl-[acyl-carrier protein] => Nicotinamide adenine dinucleotide + Octanoyl-ACP (n-C8:0ACP) | cytoplasm | 1.3.1.9 | - | -
3OAS100: 3-oxoacyl-[acyl-carrier-protein] synthase (n-C10:0) | proton + Malonyl-[acyl-carrier protein] + Octanoyl-ACP (n-C8:0ACP) => 3-Oxodecanoyl-[acyl-carrier protein] + acyl carrier protein + Carbon dioxide | cytoplasm | 2.3.1.41 | HFN_RS05340 and HFN_RS02440 | -
3OAR100: 3-oxoacyl-[acyl-carrier-protein] reductase (n-C10:0) | 3-Oxodecanoyl-[acyl-carrier protein] + proton + Nicotinamide adenine dinucleotide phosphate - reduced <=> (R)-3-Hydroxydecanoyl-[acyl-carrier protein] + Nicotinamide adenine dinucleotide phosphate | cytoplasm | 1.1.1.100 | HFN_RS04285 or HFN_RS02450 | -
3HAD100: 3-hydroxyacyl-[acyl-carrier-protein] dehydratase (n-C10:0) | (R)-3-Hydroxydecanoyl-[acyl-carrier protein] => Water + trans-Dec-2-enoyl-[acyl-carrier protein] | cytoplasm | 4.2.1.59 | - | -
EAR100x: enoyl-[acyl-carrier-protein] reductase (NADH) (n-C10:0) | proton + Nicotinamide adenine dinucleotide - reduced + trans-Dec-2-enoyl-[acyl-carrier protein] => Decanoyl-ACP (n-C10:0ACP) + Nicotinamide adenine dinucleotide | cytoplasm | 1.3.1.9 | - | -
3OAS120: 3-oxoacyl-[acyl-carrier-protein] synthase (n-C12:0) | Decanoyl-ACP (n-C10:0ACP) + proton + Malonyl-[acyl-carrier protein] => 3-Oxododecanoyl-[acyl-carrier protein] + acyl carrier protein + Carbon dioxide | cytoplasm | 2.3.1.41 | HFN_RS05340 and HFN_RS02440 | -
3OAR120: 3-oxoacyl-[acyl-carrier-protein] reductase (n-C12:0) | 3-Oxododecanoyl-[acyl-carrier protein] + proton + Nicotinamide adenine dinucleotide phosphate - reduced <=> (R)-3-Hydroxydodecanoyl-[acyl-carrier protein] + Nicotinamide adenine dinucleotide phosphate | cytoplasm | 1.1.1.100 | HFN_RS02450 or HFN_RS04285 | -
3HAD120: 3-hydroxyacyl-[acyl-carrier-protein] dehydratase (n-C12:0) | (R)-3-Hydroxydodecanoyl-[acyl-carrier protein] => Water + trans-Dodec-2-enoyl-[acyl-carrier protein] | cytoplasm | 4.2.1.59 | - | -
EAR120x: enoyl-[acyl-carrier-protein] reductase (NADH) (n-C12:0) | proton + Nicotinamide adenine dinucleotide - reduced + trans-Dodec-2-enoyl-[acyl-carrier protein] => Dodecanoyl-ACP (n-C12:0ACP) + Nicotinamide adenine dinucleotide | cytoplasm | 1.3.1.9 | - | -
3OAS140: 3-oxoacyl-[acyl-carrier-protein] synthase (n-C14:0) | Dodecanoyl-ACP (n-C12:0ACP) + proton + Malonyl-[acyl-carrier protein] => 3-Oxotetradecanoyl-[acyl-carrier protein] + acyl carrier protein + Carbon dioxide | cytoplasm | 2.3.1.41 | HFN_RS05340 and HFN_RS02440 | -
3OAR140: 3-oxoacyl-[acyl-carrier-protein] reductase (n-C14:0) | 3-Oxotetradecanoyl-[acyl-carrier protein] + proton + Nicotinamide adenine dinucleotide phosphate - reduced <=> (R)-3-Hydroxytetradecanoyl-[acyl-carrier protein] + Nicotinamide adenine dinucleotide phosphate | cytoplasm | 1.1.1.100 | HFN_RS02450 or HFN_RS04285 | -
3HAD140: 3-hydroxyacyl-[acyl-carrier-protein] dehydratase (n-C14:0) | (R)-3-Hydroxytetradecanoyl-[acyl-carrier protein] => Water + trans-Tetradec-2-enoyl-[acyl-carrier protein] | cytoplasm | 4.2.1.59 | - | -
EAR140x: enoyl-[acyl-carrier-protein] reductase (NADH) (n-C14:0) | proton + Nicotinamide adenine dinucleotide - reduced + trans-Tetradec-2-enoyl-[acyl-carrier protein] => Myristoyl-ACP (n-C14:0ACP) + Nicotinamide adenine dinucleotide | cytoplasm | 1.3.1.9 | - | -
3OAS160: 3-oxoacyl-[acyl-carrier-protein] synthase (n-C16:0) | proton + Malonyl-[acyl-carrier protein] + Myristoyl-ACP (n-C14:0ACP) => 3-Oxohexadecanoyl-[acyl-carrier protein] + acyl carrier protein + Carbon dioxide | cytoplasm | 2.3.1.41 | HFN_RS02440 and HFN_RS05340 | -
3OAR160: 3-oxoacyl-[acyl-carrier-protein] reductase (n-C16:0) | 3-Oxohexadecanoyl-[acyl-carrier protein] + proton + Nicotinamide adenine dinucleotide phosphate - reduced <=> R-3-hydroxypalmitoyl-[acyl-carrier protein] + Nicotinamide adenine dinucleotide phosphate | cytoplasm | 1.1.1.100 | HFN_RS02450 or HFN_RS04285 | -
3HAD160: 3-hydroxyacyl-[acyl-carrier-protein] dehydratase (n-C16:0) | R-3-hydroxypalmitoyl-[acyl-carrier protein] => Water + trans-Hexadec-2-enoyl-[acyl-carrier protein] | cytoplasm | 4.2.1.59 | - | -
EAR160x: enoyl-[acyl-carrier-protein] reductase (NADH) (n-C16:0) | proton + Nicotinamide adenine dinucleotide - reduced + trans-Hexadec-2-enoyl-[acyl-carrier protein] => Nicotinamide adenine dinucleotide + Palmitoyl-ACP (n-C16:0ACP) | cytoplasm | 1.3.1.9 | - | -
3OAS180: 3-oxoacyl-[acyl-carrier-protein] synthase (n-C18:0) | proton + Malonyl-[acyl-carrier protein] + Palmitoyl-ACP (n-C16:0ACP) => 3-Oxooctadecanoyl-[acyl-carrier protein] + acyl carrier protein + Carbon dioxide | cytoplasm | 2.3.1.41 | HFN_RS05340 and HFN_RS02440 | -
3OAR180: 3-oxoacyl-[acyl-carrier-protein] reductase (n-C18:0) | 3-Oxooctadecanoyl-[acyl-carrier protein] + proton + Nicotinamide adenine dinucleotide phosphate - reduced <=> (R)-3-Hydroxyoctadecanoyl-[acyl-carrier protein] + Nicotinamide adenine dinucleotide phosphate | cytoplasm | 1.1.1.100 | HFN_RS04285 or HFN_RS02450 | -
3HAD180: 3-hydroxyacyl-[acyl-carrier-protein] dehydratase (n-C18:0) | (R)-3-Hydroxyoctadecanoyl-[acyl-carrier protein] => Water + trans-octadec-2-enoyl-[acyl-carrier protein] | cytoplasm | 4.2.1.59 | - | -
EAR180x: enoyl-[acyl-carrier-protein] reductase (NADH) (n-C18:0) | proton + Nicotinamide adenine dinucleotide - reduced + trans-octadec-2-enoyl-[acyl-carrier protein] => Nicotinamide adenine dinucleotide + Octadecanoyl-ACP (n-C18:0ACP) | cytoplasm | 1.3.1.9 | - | -

Genes: HFN_RS04285, HFN_RS02450, HFN_RS05340, HFN_RS02440